MapMan bin: Lipid metabolism > glycerolipid biosynthesis > cardiolipin
Species: Acer truncatum
Database: MapMan bin assignment (PLAZA 5.0)
Identifier: 5.2.8
Parent bin: Lipid metabolism > glycerolipid biosynthesis
Child terms with annotated genes: Lipid metabolism > glycerolipid biosynthesis > cardiolipin > cardiolipin synthase (1); Lipid metabolism > glycerolipid biosynthesis > cardiolipin > cardiolipin deacylase (2)

Lipid metabolism > glycerolipid biosynthesis > cardiolipin > cardiolipin synthase (1):
- Atru.chr10.2184

Lipid metabolism > glycerolipid biosynthesis > cardiolipin > cardiolipin deacylase (2):
Atru.chr13.351, Atru.chr13.350
